(R)-pantothenate biosynthesis in Parendozoicomonas haliclonae

Class: Cofactor biosynthesis. Proteins placed by automatic annotation (unreviewed entries).

Sub-pathway: (R)-pantoate from 3-methyl-2-oxobutanoate
Step 1 of 2: 3-methyl-2-oxobutanoate hydroxymethyltransferase (EC 2.1.2.11). Genes: panB (EHSB41UT_01835, A0A1X7AIJ8)
  (6R)-5,10-methylene-5,6,7,8-tetrahydrofolate + 3-methyl-2-oxobutanoate + H2O = 2-dehydropantoate + (6S)-5,6,7,8-tetrahydrofolate [RHEA:11824]
Step 2 of 2: 2-dehydropantoate 2-reductase (EC 1.1.1.169). Genes: panE (EHSB41UT_00069, A0A1X7AE46), EHSB41UT_03548 (A0A1X7ANV0)
  (R)-pantoate + NADP(+) = 2-dehydropantoate + NADPH + H(+) [RHEA:16233]

Sub-pathway: beta-alanine from L-aspartate
Step 1 of 1: aspartate 1-decarboxylase (EC 4.1.1.11). Genes: panD (EHSB41UT_01837, A0A1X7AKY8)
  L-aspartate + H(+) = beta-alanine + CO2 [RHEA:19497]

Sub-pathway: (R)-pantothenate from (R)-pantoate and beta-alanine
Step 1 of 1: pantoate--beta-alanine ligase (AMP-forming) (EC 6.3.2.1). Genes: panC (EHSB41UT_01836, A0A1X7AID5)
  (R)-pantoate + beta-alanine + ATP = (R)-pantothenate + AMP + diphosphate + H(+) [RHEA:10912]
